DNA damage response > nucleotide excision repair (NER) > global genome nucleotide excision repair (GG-NER) > UV-damaged DNA-binding protein (UV-DDB) heterodimer > ubiquitination complex adapter component DDB1
Trifolium pratense, MapMan bin assignment (PLAZA 5.0)

Identifier: 14.6.1.3.1
Parent bin: DNA damage response > nucleotide excision repair (NER) > global genome nucleotide excision repair (GG-NER) > UV-damaged DNA-binding protein (UV-DDB) heterodimer

Genes assigned to this bin (1):
- TPR.G6260
